Fatty Acid Degradation in Corynebacterium afermentans subsp. lipophilum
Subsystem of 144184.3 (emmamglass/ProbioticsAndWomensHealth), a genome-scale metabolic model of Corynebacterium afermentans subsp. lipophilum. It holds 7 reactions and 13 genes.
The model file names no subsystems; reactions are grouped by the subsystem or pathway that their identifiers have in BiGG, VMH, KEGG or MetaCyc, so a group may be only a fragment of its pathway.
The model names genes by KEGG entries, such as cgv:CGLAU_11110. These are probably homologs, not this organism's own genes.

- 1-Alcohol + NAD <=> RCHO + NADH + H+ in the cytosol. primary_alcohol:NAD+ oxidoreductase (EC 1.1.1.1, 1.1.1.71), encoded by cgv:CGLAU_11110 or bthu:YBT1518_19075 or sca:SCA_2269 or std:SPPN_10495 or csan:E3227_04495 or ret:RHE_CH00460.
- H2O + NAD + RCHO <=> Fatty acid + NADH + 2 H+ in the cytosol. Aldehyde:NAD+ oxidoreductase (EC 1.2.1.3, 1.2.1.5), encoded by sld:T261_0279.
- 2 Acetyl-CoA <=> Acetoacetyl-CoA + CoA in the cytosol. Acetyl-Coa C-Acyltransferase, Putative / 3-Ketoacyl-Coa Thiolase, Putative (EC 2.3.1.9), encoded by cuv:CUREI_03295.
- NAD + (S)-3-Hydroxybutyryl-CoA <=> NADH + H+ + Acetoacetyl-CoA in the cytosol. Long-Chain-3-Hydroxyacyl-Coa Dehydrogenase (EC 1.1.1.211, 1.1.1.35), encoded by csan:E3227_04420.
- FAD + H+ + Glutaryl-CoA <=> CO2 + Crotonyl-CoA + FADH2 in the cytosol. Glutaryl-CoA:(acceptor) 2,3-oxidoreductase (decarboxylating) (EC 1.3.99.7), encoded by cii:CIMIT_09860.
- Crotonyl-CoA + H2O <=> (S)-3-Hydroxybutyryl-CoA in the cytosol. Probable Enoyl-Coa Hydratase/Isomerase (EC 4.2.1.-, 4.2.1.17, 4.2.1.55), encoded by dex:HWD60_13890 or cuv:CUREI_03920.
- FAD + Butyryl-CoA <=> Crotonyl-CoA + FADH2 in the cytosol. Butanoyl-CoA:oxygen 2-oxidoreductase (EC 1.3.3.6, 1.3.8.1, 1.3.99.-), encoded by fnu:FN1424.

Genes: cgv:CGLAU_11110, bthu:YBT1518_19075, sca:SCA_2269, std:SPPN_10495, csan:E3227_04495, ret:RHE_CH00460, cuv:CUREI_03295, dex:HWD60_13890, cuv:CUREI_03920, cii:CIMIT_09860, csan:E3227_04420, fnu:FN1424, sld:T261_0279